Organism: Ramazzottius varieornatus. Proteins placed by automatic annotation (unreviewed entries).

Member: glycine hydroxymethyltransferase (EC 2.1.2.1). Genes: RvY_16010-1 (RvY_16010, A0A1D1VWY1)
  (6R)-5,10-methylene-5,6,7,8-tetrahydrofolate + glycine + H2O = (6S)-5,6,7,8-tetrahydrofolate + L-serine [RHEA:15481]
Member: methylenetetrahydrofolate reductase (NADPH) (EC 1.5.1.53); methylenetetrahydrofolate reductase [NAD(P)H] (EC 1.5.1.20). Genes: RvY_13703-1 (RvY_13703, A0A1D1VQM5)
  (6S)-5-methyl-5,6,7,8-tetrahydrofolate + NADP(+) = (6R)-5,10-methylene-5,6,7,8-tetrahydrofolate + NADPH + H(+) [RHEA:19817]
Member: methenyltetrahydrofolate cyclohydrolase (EC 3.5.4.9); formate--tetrahydrofolate ligase (EC 6.3.4.3). Genes: RvY_06441-1 (RvY_06441, A0A1D1V4V9)
  (6R)-5,10-methenyltetrahydrofolate + H2O = (6R)-10-formyltetrahydrofolate + H(+) [RHEA:23700]
  (6S)-5,6,7,8-tetrahydrofolate + formate + ATP = (6R)-10-formyltetrahydrofolate + ADP + phosphate [RHEA:20221]

Pathway: tetrahydrofolate interconversion (one-carbon metabolism) in Ramazzottius varieornatus.
